Ligand: HAVCR1
Organism: Canis lupus familiaris

Receptors in cell-cell communication lists:
1. HAVCR1: listed by ConnectomeDB2025; inferred from the human pair; PMID 17363299, 15793576, 28949386